RNA biosynthesis > organelle machinery > transcriptional regulation
Beta vulgaris, MapMan bin assignment (PLAZA 5.0)

Identifier: 15.6.2
Parent bin: RNA biosynthesis > organelle machinery
Child terms with annotated genes: RNA biosynthesis > organelle machinery > transcriptional regulation > basal transcription factor (Sigma) (5); RNA biosynthesis > organelle machinery > transcriptional regulation > transcription factor (mTERF) (23)

RNA biosynthesis > organelle machinery > transcriptional regulation > basal transcription factor (Sigma) (5):
EL10Ac2g02539, EL10Ac2g03956, EL10Ac3g05344, EL10Ac7g16125, EL10Ac7g16557

RNA biosynthesis > organelle machinery > transcriptional regulation > transcription factor (mTERF) (23):
EL10Ac9g21662, EL10Ac2g03279, EL10Ac9g21661, EL10Ac9g21731, EL10Ac8g20249, EL10Ac8g19633, EL10Ac3g05181, EL10Ac5g11161, EL10Ac7g17877, EL10Ac8g20007, EL10Ac1g01250, EL10Ac5g10930, EL10Ac4g07613, EL10Ac7g17213, EL10Ac7g16813, EL10Ac5g12437, EL10Ac4g08840, EL10Ac1g02122, EL10Ac9g21723, EL10Ac7g17092, EL10Ac7g17089, EL10Ac9g21569, EL10Ac1g00788
